Organism: Aspergillus sergii. Proteins placed by automatic annotation (unreviewed entries).

Sub-pathway: NAD(+) from nicotinamide D-ribonucleotide
Step 1 of 1: nicotinamide-nucleotide adenylyltransferase (EC 2.7.7.1). Genes: BDV39DRAFT_9784 (A0A5N6WQF9)
  beta-nicotinamide D-ribonucleotide + ATP + H(+) = diphosphate + NAD(+) [RHEA:21360]

Sub-pathway: nicotinate D-ribonucleotide from nicotinate
Step 1 of 1: nicotinate phosphoribosyltransferase (EC 6.3.4.21). Genes: BDV39DRAFT_93280 (A0A5N6WZH6)
  5-phospho-alpha-D-ribose 1-diphosphate + nicotinate + ATP + H2O = nicotinate beta-D-ribonucleotide + ADP + phosphate + diphosphate [RHEA:36163]

Sub-pathway: quinolinate from L-kynurenine
Step 1 of 3: kynurenine 3-monooxygenase (EC 1.14.13.9). Genes: BNA4 (BDV39DRAFT_184598, A0A5N6WMF5)
  L-kynurenine + NADPH + O2 + H(+) = 3-hydroxy-L-kynurenine + NADP(+) + H2O [RHEA:20545]
Step 2 of 3: kynureninase (EC 3.7.1.3). Genes: BNA5 (BDV39DRAFT_177014, A0A5N6X2I4)
  L-kynurenine + H2O = anthranilate + L-alanine + H(+) [RHEA:16813]
  3-hydroxy-L-kynurenine + H2O = 3-hydroxyanthranilate + L-alanine + H(+) [RHEA:25143]
Step 2 of 3: kynureninase (EC 3.7.1.3). Genes: BNA5 (BDV39DRAFT_56282, A0A5N6X8F7)
  3-hydroxy-L-kynurenine + H2O = 3-hydroxyanthranilate + L-alanine + H(+) [RHEA:25143]
  L-kynurenine + H2O = anthranilate + L-alanine + H(+) [RHEA:16813]
Step 3 of 3: 3-hydroxyanthranilate 3,4-dioxygenase (EC 1.13.11.6). Genes: BNA1 (BDV39DRAFT_196491, A0A5N6WPF8), BNA1 (BDV39DRAFT_128816, A0A5N6WSQ2), BNA1 (BDV39DRAFT_165211, A0A5N6XKP2)
  3-hydroxyanthranilate + O2 = (2Z,4Z)-2-amino-3-carboxymuconate 6-semialdehyde [RHEA:17953]

Sub-pathway: nicotinate D-ribonucleotide from quinolinate
Step 1 of 1: nicotinate-nucleotide diphosphorylase (carboxylating) (EC 2.4.2.19). Genes: BDV39DRAFT_184804 (A0A5N6WR55)
  nicotinate beta-D-ribonucleotide + CO2 + diphosphate = quinolinate + 5-phospho-alpha-D-ribose 1-diphosphate + 2 H(+) [RHEA:12733]

Sub-pathway: deamido-NAD(+) from nicotinate D-ribonucleotide
Step 1 of 1: nicotinate-nucleotide adenylyltransferase (EC 2.7.7.18); nicotinamide-nucleotide adenylyltransferase (EC 2.7.7.1). Genes: BDV39DRAFT_166541 (A0A5N6XK75)
  nicotinate beta-D-ribonucleotide + ATP + H(+) = deamido-NAD(+) + diphosphate [RHEA:22860]
  beta-nicotinamide D-ribonucleotide + ATP + H(+) = diphosphate + NAD(+) [RHEA:21360]

Sub-pathway: NAD(+) from deamido-NAD(+) (L-Gln route)
Step 1 of 1: NAD(+) synthase (glutamine-hydrolyzing) (EC 6.3.5.1). Genes: BDV39DRAFT_214172 (A0A5N6X805)
  deamido-NAD(+) + L-glutamine + ATP + H2O = L-glutamate + AMP + diphosphate + NAD(+) + H(+) [RHEA:24384]

Pathway: NAD(+) biosynthesis (cofactor biosynthesis) in Aspergillus sergii.
